Drug metabolism - cytochrome P450 in Secundilactobacillus silagincola
Subsystem of Lactobacillus silagincola strain IWT5 (Tjmoutinho/Lactobacillus), a genome-scale metabolic model of Secundilactobacillus silagincola. It holds 3 reactions and 7 genes.
The model file names no subsystems; reactions are grouped by the subsystem or pathway that their identifiers have in BiGG, VMH, KEGG or MetaCyc, so a group may be only a fragment of its pathway.

reaction | equation | compartment | EC | gene rule | PMID
rxn11838_c: 4-hydroxy-5-phenyltetrahydro-1,3-oxazin-2-one:NAD+ oxidoreductase | NAD + 4-Hydroxy-5-phenyltetrahydro-1,3-oxazin-2-one <-> NADH + H+ + 5-Phenyl-1,3-oxazinane-2,4-dione | cytosol | 1.1.1.1 | 1714681_._3_._peg_._1043 or 1714681_._3_._peg_._1073 or 1714681_._3_._peg_._1374 or 1714681_._3_._peg_._1527 or 1714681_._3_._peg_._2138 or 1714681_._3_._peg_._723 or 1714681_._3_._peg_._895 | -
rxn11809_c: alcophosphamide:NAD+ oxidoreductase | NADH + H+ + Aldophosphamide <-> NAD + Alcophosphamide | cytosol | 1.1.1.1 | 1714681_._3_._peg_._1043 or 1714681_._3_._peg_._1073 or 1714681_._3_._peg_._1374 or 1714681_._3_._peg_._1527 or 1714681_._3_._peg_._2138 or 1714681_._3_._peg_._723 or 1714681_._3_._peg_._895 | -
rxn11834_c: 2-phenyl-1,3-propanediol monocarbamate:NAD+ oxidoreductase | NAD + 2-Phenyl-1,3-propanediol monocarbamate <-> NADH + H+ + 3-Carbamoyl-2-phenylpropionaldehyde | cytosol | 1.1.1.1 | 1714681_._3_._peg_._1043 or 1714681_._3_._peg_._1073 or 1714681_._3_._peg_._1374 or 1714681_._3_._peg_._1527 or 1714681_._3_._peg_._2138 or 1714681_._3_._peg_._723 or 1714681_._3_._peg_._895 | -

Genes: 1714681_._3_._peg_._1043, 1714681_._3_._peg_._1073, 1714681_._3_._peg_._1374, 1714681_._3_._peg_._1527, 1714681_._3_._peg_._2138, 1714681_._3_._peg_._723, 1714681_._3_._peg_._895